Mitochondrial fatty acid beta-oxidation in Microcebus murinus

Class: Lipid metabolism. Proteins placed by automatic annotation (unreviewed entries).

Member: medium-chain acyl-CoA dehydrogenase (EC 1.3.8.7). Genes: ACADM (A0A8C5V9D3)
  hexanoyl-CoA + oxidized [electron-transfer flavoprotein] + H(+) = (2E)-hexenoyl-CoA + reduced [electron-transfer flavoprotein] [RHEA:43464]
  oxidized [electron-transfer flavoprotein] + hexadecanoyl-CoA + H(+) = (2E)-hexadecenoyl-CoA + reduced [electron-transfer flavoprotein] [RHEA:43448]
  tetradecanoyl-CoA + oxidized [electron-transfer flavoprotein] + H(+) = (2E)-tetradecenoyl-CoA + reduced [electron-transfer flavoprotein] [RHEA:47316]
  dodecanoyl-CoA + oxidized [electron-transfer flavoprotein] + H(+) = (2E)-dodecenoyl-CoA + reduced [electron-transfer flavoprotein] [RHEA:47296]
  a medium-chain 2,3-saturated fatty acyl-CoA + oxidized [electron-transfer flavoprotein] + H(+) = a medium-chain (2E)-enoyl-CoA + reduced [electron-transfer flavoprotein] [RHEA:14477]
  pentanoyl-CoA + oxidized [electron-transfer flavoprotein] + H(+) = (2E)-pentenoyl-CoA + reduced [electron-transfer flavoprotein] [RHEA:43456]
  decanoyl-CoA + oxidized [electron-transfer flavoprotein] + H(+) = (2E)-decenoyl-CoA + reduced [electron-transfer flavoprotein] [RHEA:48176]
  octanoyl-CoA + oxidized [electron-transfer flavoprotein] + H(+) = (2E)-octenoyl-CoA + reduced [electron-transfer flavoprotein] [RHEA:48180]
Member: medium-chain acyl-CoA dehydrogenase (EC 1.3.8.7). Genes: ACADM (A0A8B7HYD6)
  hexanoyl-CoA + oxidized [electron-transfer flavoprotein] + H(+) = (2E)-hexenoyl-CoA + reduced [electron-transfer flavoprotein] [RHEA:43464]
  tetradecanoyl-CoA + oxidized [electron-transfer flavoprotein] + H(+) = (2E)-tetradecenoyl-CoA + reduced [electron-transfer flavoprotein] [RHEA:47316]
  oxidized [electron-transfer flavoprotein] + hexadecanoyl-CoA + H(+) = (2E)-hexadecenoyl-CoA + reduced [electron-transfer flavoprotein] [RHEA:43448]
  dodecanoyl-CoA + oxidized [electron-transfer flavoprotein] + H(+) = (2E)-dodecenoyl-CoA + reduced [electron-transfer flavoprotein] [RHEA:47296]
  a medium-chain 2,3-saturated fatty acyl-CoA + oxidized [electron-transfer flavoprotein] + H(+) = a medium-chain (2E)-enoyl-CoA + reduced [electron-transfer flavoprotein] [RHEA:14477]
  pentanoyl-CoA + oxidized [electron-transfer flavoprotein] + H(+) = (2E)-pentenoyl-CoA + reduced [electron-transfer flavoprotein] [RHEA:43456]
  decanoyl-CoA + oxidized [electron-transfer flavoprotein] + H(+) = (2E)-decenoyl-CoA + reduced [electron-transfer flavoprotein] [RHEA:48176]
  octanoyl-CoA + oxidized [electron-transfer flavoprotein] + H(+) = (2E)-octenoyl-CoA + reduced [electron-transfer flavoprotein] [RHEA:48180]
Member: long-chain-acyl-CoA dehydrogenase (EC 1.3.8.8). Genes: ACADL (A0A8B7FF41)
  hexanoyl-CoA + oxidized [electron-transfer flavoprotein] + H(+) = (2E)-hexenoyl-CoA + reduced [electron-transfer flavoprotein] [RHEA:43464]
  tetradecanoyl-CoA + oxidized [electron-transfer flavoprotein] + H(+) = (2E)-tetradecenoyl-CoA + reduced [electron-transfer flavoprotein] [RHEA:47316]
  oxidized [electron-transfer flavoprotein] + hexadecanoyl-CoA + H(+) = (2E)-hexadecenoyl-CoA + reduced [electron-transfer flavoprotein] [RHEA:43448]
  dodecanoyl-CoA + oxidized [electron-transfer flavoprotein] + H(+) = (2E)-dodecenoyl-CoA + reduced [electron-transfer flavoprotein] [RHEA:47296]
  decanoyl-CoA + oxidized [electron-transfer flavoprotein] + H(+) = (2E)-decenoyl-CoA + reduced [electron-transfer flavoprotein] [RHEA:48176]
  octanoyl-CoA + oxidized [electron-transfer flavoprotein] + H(+) = (2E)-octenoyl-CoA + reduced [electron-transfer flavoprotein] [RHEA:48180]
  a long-chain 2,3-saturated fatty acyl-CoA + oxidized [electron-transfer flavoprotein] + H(+) = a long-chain (2E)-enoyl-CoA + reduced [electron-transfer flavoprotein] [RHEA:17721]
  octadecanoyl-CoA + oxidized [electron-transfer flavoprotein] + H(+) = (2E)-octadecenoyl-CoA + reduced [electron-transfer flavoprotein] [RHEA:47240]
  oxidized [electron-transfer flavoprotein] + (9Z)-octadecenoyl-CoA + H(+) = (2E,9Z)-octadecadienoyl-CoA + reduced [electron-transfer flavoprotein] [RHEA:47300]
  eicosanoyl-CoA + oxidized [electron-transfer flavoprotein] + H(+) = (2E)-eicosenoyl-CoA + reduced [electron-transfer flavoprotein] [RHEA:47236]
  docosanoyl-CoA + oxidized [electron-transfer flavoprotein] + H(+) = (2E)-docosenoyl-CoA + reduced [electron-transfer flavoprotein] [RHEA:47228]
  (5Z)-tetradecenoyl-CoA + oxidized [electron-transfer flavoprotein] + H(+) = (2E,5Z)-tetradecadienoyl-CoA + reduced [electron-transfer flavoprotein] [RHEA:47448]
  tetracosanoyl-CoA + oxidized [electron-transfer flavoprotein] + H(+) = (2E)-tetracosenoyl-CoA + reduced [electron-transfer flavoprotein] [RHEA:47232]
  (5E)-tetradecenoyl-CoA + oxidized [electron-transfer flavoprotein] + H(+) = (2E,5E)-tetradecadienoyl-CoA + reduced [electron-transfer flavoprotein] [RHEA:49828]
